Organism: Rhizophagus clarus. Proteins placed by automatic annotation (unreviewed entries).

Sub-pathway: (S)-allantoin from urate
Step 1 of 3: factor independent urate hydroxylase (EC 1.7.3.3). Genes: RclHR1_02160004 (A0A2Z6RM98)
  urate + O2 + H2O = 5-hydroxyisourate + H2O2 [RHEA:21368]

Pathway: urate degradation (purine metabolism) in Rhizophagus clarus.
